Organism: Planococcus donghaensis. Proteins placed by automatic annotation (unreviewed entries).

Sub-pathway: L-homoserine from L-aspartate
Step 1 of 3: aspartate kinase (EC 2.7.2.4). Genes: BCM40_04360 (A0A1C7EF90), BCM40_09685 (A0A1C7EIC9)
  L-aspartate + ATP = 4-phospho-L-aspartate + ADP [RHEA:23776]
Step 2 of 3: aspartate-semialdehyde dehydrogenase (EC 1.2.1.11). Genes: asd (BCM40_05855, A0A1C7EL82)
  L-aspartate 4-semialdehyde + phosphate + NADP(+) = 4-phospho-L-aspartate + NADPH + H(+) [RHEA:24284]
Step 3 of 3: homoserine dehydrogenase (EC 1.1.1.3). Genes: BCM40_04365 (A0A1C7EG10), BCM40_12105 (A0A1C7EJQ5)
  L-homoserine + NADP(+) = L-aspartate 4-semialdehyde + NADPH + H(+) [RHEA:15761]

Sub-pathway: L-methionine from L-homocysteine (MetH route)
Step 1 of 1: methionine synthase (EC 2.1.1.13). Genes: BCM40_13250 (A0A1C7ELP7)
  (6S)-5-methyl-5,6,7,8-tetrahydrofolate + L-homocysteine = (6S)-5,6,7,8-tetrahydrofolate + L-methionine [RHEA:11172]

Sub-pathway: O-acetyl-L-homoserine from L-homoserine
Step 1 of 1: homoserine O-acetyltransferase (EC 2.3.1.31). Genes: metXA (BCM40_02605, A0A1C7EF32)
  L-homoserine + acetyl-CoA = O-acetyl-L-homoserine + CoA [RHEA:13701]

Pathway: L-methionine biosynthesis via de novo pathway (amino-acid biosynthesis) in Planococcus donghaensis.
